IMP biosynthesis via de novo pathway in Liquorilactobacillus mali KCTC 3596 = DSM 20444

Class: Purine metabolism. Proteins placed by automatic annotation (unreviewed entries).

Sub-pathway: IMP from 5-formamido-1-(5-phospho-D-ribosyl)imidazole-4-carboxamide
Step 1 of 1: IMP cyclohydrolase (EC 3.5.4.10); phosphoribosylaminoimidazolecarboxamide formyltransferase (EC 2.1.2.3). Genes: purH (FD00_GL000082, J0L6U1)
  IMP + H2O = 5-formamido-1-(5-phospho-D-ribosyl)imidazole-4-carboxamide [RHEA:18445]
  (6R)-10-formyltetrahydrofolate + 5-amino-1-(5-phospho-beta-D-ribosyl)imidazole-4-carboxamide = 5-formamido-1-(5-phospho-D-ribosyl)imidazole-4-carboxamide + (6S)-5,6,7,8-tetrahydrofolate [RHEA:22192]

Sub-pathway: N(1)-(5-phospho-D-ribosyl)glycinamide from 5-phospho-alpha-D-ribose 1-diphosphate
Step 1 of 2: amidophosphoribosyltransferase (EC 2.4.2.14). Genes: purF (FD00_GL000079, J1F4D5)
  5-phospho-beta-D-ribosylamine + L-glutamate + diphosphate = 5-phospho-alpha-D-ribose 1-diphosphate + L-glutamine + H2O [RHEA:14905]
Step 2 of 2: phosphoribosylamine--glycine ligase (EC 6.3.4.13). Genes: purD (FD00_GL000083, J0UTI1)
  5-phospho-beta-D-ribosylamine + glycine + ATP = N(1)-(5-phospho-beta-D-ribosyl)glycinamide + ADP + phosphate + H(+) [RHEA:17453]

Sub-pathway: N(2)-formyl-N(1)-(5-phospho-D-ribosyl)glycinamide from N(1)-(5-phospho-D-ribosyl)glycinamide (10-formyl THF route)
Step 1 of 1: phosphoribosylglycinamide formyltransferase 1 (EC 2.1.2.2). Genes: purN (FD00_GL000081, J1F4H0)
  N(1)-(5-phospho-beta-D-ribosyl)glycinamide + (6R)-10-formyltetrahydrofolate = N(2)-formyl-N(1)-(5-phospho-beta-D-ribosyl)glycinamide + (6S)-5,6,7,8-tetrahydrofolate + H(+) [RHEA:15053]

Sub-pathway: 5-amino-1-(5-phospho-D-ribosyl)imidazole from N(2)-formyl-N(1)-(5-phospho-D-ribosyl)glycinamide
Step 1 of 2: phosphoribosylformylglycinamidine synthase (EC 6.3.5.3). Genes: purL (FD00_GL000078, A0A0R2EF78)
  N(2)-formyl-N(1)-(5-phospho-beta-D-ribosyl)glycinamide + L-glutamine + ATP + H2O = 2-formamido-N(1)-(5-O-phospho-beta-D-ribosyl)acetamidine + L-glutamate + ADP + phosphate + H(+) [RHEA:17129]
Step 1 of 2: phosphoribosylformylglycinamidine synthase (EC 6.3.5.3); glutaminase (EC 3.5.1.2). Genes: purQ (FD00_GL000077, J0L6U7)
  N(2)-formyl-N(1)-(5-phospho-beta-D-ribosyl)glycinamide + L-glutamine + ATP + H2O = 2-formamido-N(1)-(5-O-phospho-beta-D-ribosyl)acetamidine + L-glutamate + ADP + phosphate + H(+) [RHEA:17129]
  L-glutamine + H2O = L-glutamate + NH4(+) [RHEA:15889]
Step 2 of 2: phosphoribosylformylglycinamidine cyclo-ligase (EC 6.3.3.1). Genes: purM (FD00_GL000080, J0L0C9)
  2-formamido-N(1)-(5-O-phospho-beta-D-ribosyl)acetamidine + ATP = 5-amino-1-(5-phospho-beta-D-ribosyl)imidazole + ADP + phosphate + H(+) [RHEA:23032]

Sub-pathway: 5-amino-1-(5-phospho-D-ribosyl)imidazole-4-carboxylate from 5-amino-1-(5-phospho-D-ribosyl)imidazole (N5-CAIR route)
Step 1 of 2: 5-(carboxyamino)imidazole ribonucleotide synthase (EC 6.3.4.18). Genes: purK (FD00_GL000073, A0A0R2EBX1)
  5-amino-1-(5-phospho-beta-D-ribosyl)imidazole + hydrogencarbonate + ATP = 5-carboxyamino-1-(5-phospho-D-ribosyl)imidazole + ADP + phosphate + 2 H(+) [RHEA:19317]
Step 2 of 2: 5-(carboxyamino)imidazole ribonucleotide mutase (EC 5.4.99.18). Genes: purE (FD00_GL000072, A0A0R2EH32)
  5-carboxyamino-1-(5-phospho-D-ribosyl)imidazole + H(+) = 5-amino-1-(5-phospho-D-ribosyl)imidazole-4-carboxylate [RHEA:13193]

Sub-pathway: 5-amino-1-(5-phospho-D-ribosyl)imidazole-4-carboxamide from 5-amino-1-(5-phospho-D-ribosyl)imidazole-4-carboxylate
Step 1 of 2: phosphoribosylaminoimidazolesuccinocarboxamide synthase (EC 6.3.2.6). Genes: purC (FD00_GL000075, J0L0D4)
  5-amino-1-(5-phospho-D-ribosyl)imidazole-4-carboxylate + L-aspartate + ATP = (2S)-2-[5-amino-1-(5-phospho-beta-D-ribosyl)imidazole-4-carboxamido]succinate + ADP + phosphate + 2 H(+) [RHEA:22628]
Step 2 of 2: adenylosuccinate lyase (EC 4.3.2.2). Genes: FD00_GL000074 (A0A0R2E7G8)
  N(6)-(1,2-dicarboxyethyl)-AMP = fumarate + AMP [RHEA:16853]
  (2S)-2-[5-amino-1-(5-phospho-beta-D-ribosyl)imidazole-4-carboxamido]succinate = 5-amino-1-(5-phospho-beta-D-ribosyl)imidazole-4-carboxamide + fumarate [RHEA:23920]
